Organism: Ananas comosus
Source: MapMan bin assignment (PLAZA 5.0)

Voltage-gated anion channel (8):
Aco000439, Aco006849, Aco011783, Aco012344, LOC109709986, LOC109717701, LOC109718955, LOC109722611

Outer membrane porin (2):
Aco013006 Aco009210

Outer membrane porin (1):
LOC109713876

Outer membrane porin (1):
- Aco022376

Outer membrane porin (2):
LOC109703954, Aco003429

Outer membrane porin (2):
LOC109706653, Aco018516

MapMan bin: Solute transport > porins
Identifier: 24.4
Parent bin: Solute transport
Child terms with annotated genes: Solute transport > porins > voltage-gated anion channel (VDAC) (8); Solute transport > porins > outer membrane porin (OEP21) (2); Solute transport > porins > outer membrane porin (OEP23) (1); Solute transport > porins > outer membrane porin (OEP24) (1); Solute transport > porins > outer membrane porin (OEP37) (2); Solute transport > porins > outer membrane porin (OEP40) (2)
